Organism: Halomonas binhaiensis. Proteins placed by automatic annotation (unreviewed entries).

Member: UDP-glucose 4-epimerase (EC 5.1.3.2). Genes: galE (E4T21_11900, A0A5C1NGY3)
  UDP-alpha-D-glucose = UDP-alpha-D-galactose [RHEA:22168]

Pathway: galactose metabolism (carbohydrate metabolism) in Halomonas binhaiensis.
